Organism: Bradyrhizobium daqingense. Proteins placed by automatic annotation (unreviewed entries).

Member: UDP-glucose 4-epimerase (EC 5.1.3.2). Genes: IQ17_07038 (A0A562KCL1), IQ17_04204 (A0A562L4M3), IQ17_00914 (A0A562LQC3)
  UDP-alpha-D-glucose = UDP-alpha-D-galactose [RHEA:22168]

Pathway: galactose metabolism (carbohydrate metabolism) in Bradyrhizobium daqingense.
